# Glycerolipid metabolism - Neobacillus niacini
KEGG pathway nna00561
Organism: Neobacillus niacini (Prokaryotes > Bacteria > Bacilli > Neobacillus)
The steps and any description are KEGG's general ones. This genome's genes are matched to them by orthology.
Only part of this genome's gene assignments is listed here.
Class: Metabolism > Lipid metabolism

[Reactions]
Glycerol => sn-Glycerol 3-phosphate. ATP + Glycerol <=> ADP + sn-Glycerol 3-phosphate (R00847, EC 2.7.1.30). Catalysed by glycerol kinase: glpK (ACN6MT_24310), glpK (ACN6MT_25805).
Acyl-[acyl-carrier protein] => Acyl phosphate. Acyl-[acyl-carrier protein] + Orthophosphate <=> Acyl phosphate + Acyl-carrier protein (R12240, EC 2.3.1.274). Catalysed by phosphate acyltransferase: plsX (ACN6MT_25030).
